Corynebacterium-Pseudopelargi (paromita98/RECONSTRUCTION-OF-GENOME-SCALE-METABOLIC-MODEL): aliphatic glucosinolate biosynthesis, side chain elongation cycle
Organism: Corynebacterium pseudopelargi
3 reactions and 1 gene.

1. (2R,3S)-3-methylmalate:NAD+ oxidoreductase, EC 1.1.1.85
   NAD + D-erythro-3-Methylmalate → CO2 + NADH + 2-Oxobutyrate  (cytosol)
   Genes: NZ_CP033898_1_1375595_1374585
   KEGG R00994; MetaNetX MNXR106779

2. 3-Isopropylmalate:NAD+ oxidoreductase, EC 1.1.1.85
   NAD + 3-Isopropylmalate ⇌ H+ + NADH + 2-isopropyl-3-oxosuccinate  (cytosol)
   Genes: NZ_CP033898_1_1375595_1374585
   KEGG R04426; MetaNetX MNXR100878

3. 3-isopropylmalate dehydrogenase, EC 1.1.1.85
   NAD + 3-Isopropylmalate → CO2 + NADH + 4MOP  (cytosol)
   Genes: NZ_CP033898_1_1375595_1374585
   KEGG R10052; MetaNetX MNXR113436